A KEGG organism pathway
Organism: Clostridioides difficile 630 (Prokaryotes > Bacteria > Clostridia > Clostridioides)
Derived from the reference map by orthology, which does not show that the pathway is active here.

Interactions and regulation (reference wiring, genes placed by orthology):
Key: -> activation, -| inhibition, => induced expression, =| repressed expression, --- binding, -+- dissociation, ..> indirect effect, -/- lost interaction, ... state change.
Orthophosphate is linked to CD630_26370 [phoR] (relation type not given)
CD630_26370 [phoR] -> CD630_26380 [phoB1] (phosphorylation)
Potassium cation -> kdpD/CD630_05200 [kdpD]
kdpD/CD630_05200 [kdpD] -> kdpE/CD630_05210 [kdpE] (phosphorylation)
kdpE/CD630_05210 [kdpE] => kdpA; kdpB; kdpC
rpoN => CD630_32940 [pilA]/CD630_35080 [pilA]
CD630_15300 [braS]/CD630_30530 [braS] -> CD630_30540 [braR]/CD630_15310 [braR] (phosphorylation)
CD630_30540 [braR]/CD630_15310 [braR] => CD630_15320 [bceA]/CD630_30560 [bceA]; CD630_30550 [bceB]/CD630_15330 [bceB]
CD630_16880 [ciaR] => CD630_16880 [ciaR]
the complex of cheA + CD630_05380 [mcp] + cheW -> cheY; cheB (phosphorylation)
cheB -| CD630_05380 [mcp] (demethylation)
cheR -> CD630_05380 [mcp] (methylation)
vanS/CD630_21130 [vanSB] -> vanR/CD630_21140 [vanRB] (phosphorylation)
vanR/CD630_21140 [vanRB] => vanTG; CD630_36010 [vanY]/CD630_25040 [vanY]; vanG; vanY
spaK/cprK/CD630_04850 [nisK] -> cprR/spaR/CD630_04860 [nisR] (phosphorylation)
cprR/spaR/CD630_04860 [nisR] => CD630_01610 [nisT]; spaK/cprK/CD630_04850 [nisK]; cprR/spaR/CD630_04860 [nisR]; spaF/cprA; spaE/cprB; spaG/cprC
Pyruvate -> CD630_26020 [pyrS]
CD630_26020 [pyrS] -> CD630_26010 [pyrR] (phosphorylation)
flgM -| fliA

Genes:
CD630_26370: Two-component sensor histidine kinase [K07636; EC 2.7.13.3]
CD630_26380: Two-component response regulator [K07658]
pstS (CD630_32680): ABC-type transport system, phosphate extracellular solute-binding protein [K02040]
fliC (CD630_02390): Flagellin C [K02406]
fliA (CD630_02660): RNA polymerase sigma-28factor for flagellar operon [K02405]
CD630_07440: putative MotA/TolQ/ExbB proton channel [K02556]
motA (CD630_02560): Flagellar motor rotation protein MotA [K02556]
kdpD (CD630_18290): Two-component sensor histidine kinase KdpD [K07646; EC 2.7.13.3]
CD630_05200: Two-component sensor histidine kinase [K07646; EC 2.7.13.3]
kdpE (CD630_18300): Two-component response regulator KdpE [K07667]
CD630_05210: Two-component response regulator [K07667]
kdpA (CD630_15910): Potassium-translocating ATPase A chain [K01546]
kdpB (CD630_15920): Potassium-transporting ATPase B chain [K01547; EC 7.2.2.6]
kdpC (CD630_15930): Potassium-transporting ATPase C chain [K01548]
dnaA (CD630_00010): Chromosomal replication initiator protein [K02313]
CD630_15320: ABC-type transport system, ATP-binding protein [K11631]
CD630_30560: ABC-type transport system, ATP-binding protein [K11631]
CD630_30550: ABC-type transport system, permease [K11632]
CD630_15330: ABC-type transport system, permease [K11632]
CD630_15300: Two-component sensor histidine kinase [K19081; EC 2.7.13.3]
CD630_30530: Two-component sensor histidine kinase [K19081; EC 2.7.13.3]
CD630_30540: Two-component response regulator [K19082]
CD630_15310: Two-component response regulator [K19082]
dltA (CD630_28530): D-alanine--poly(phosphoribitol) ligase subunit 1 [K03367; EC 6.1.1.13]
dltB (CD630_28520): D-alanyl transferase DltB, MBOAT family [K03739]
dltC (CD630_28510): D-alanine--poly(phosphoribitol) ligase subunit 2 (D-alanyl carrier protein) (DCP) [K14188; EC 6.1.1.13]
dltD (CD630_28540): putative D-alanine transferase DltD [K03740]
CD630_29870: Two-component sensor histidine kinase [K11633; EC 2.7.13.3]
CD630_15390: ABC-type transport system, ATP-binding protein [K11635]
CD630_29850: ABC-type transport system, ATP-binding protein [K11635]
CD630_29840: ABC-type transport system, permease [K11636]
CD630_15400: ABC-type transport system, permease protein [K11636]
CD630_16880: Two-component response regulator [K14983]
CD630_21130: Two-component sensor histidine kinase [K18345; EC 2.7.13.3]
vanS (CD630_16250): Two-component sensor histidine kinase [K18350; EC 2.7.13.3]
CD630_21140: Two-component response regulator [K18344]
vanR (CD630_16240): Two-component response regulator [K18349]
CD630_36010: D-alanyl-D-alanine carboxypeptidase, M15 family (DD-peptidase) (DD-carboxypeptidase) [K07260; EC 3.4.17.14]
CD630_25040: putative D-alanyl-D-alanine carboxypeptidase [K07260; EC 3.4.17.14]
vanG (CD630_16260): D-alanine--D-alanine ligase 2 [K18856; EC 6.3.2.35]
vanY (CD630_16270): D-alanyl-D-alanine carboxypeptidase (penicillin-binding protein) [K18866; EC 3.4.13.22, 3.4.17.14]
vanTG (CD630_16280): Alanine racemase 1 [K18348; EC 5.1.1.18, 5.1.1.1]
spaK (CD630_04820): Two-component sensor histidine kinase [K20487; EC 2.7.13.3]
cprK (CD630_13520): Two-component sensor histidine kinase [K20487; EC 2.7.13.3]
CD630_04850: Two-component sensor histidine kinase [K20487; EC 2.7.13.3]
CD630_04860: Two-component response regulator [K20488]
cprR (CD630_33200): Two-component response regulator [K20488]
spaR (CD630_04810): Two-component response regulator [K20488]
CD630_01610: ABC-type transport system, multidrug-family ATP-binding protein [K20485]
spaF (CD630_04780): ABC-type transport system,lantibiotic/multidrug-family ATP-binding protein [K20490]
cprA (CD630_13490): ABC-type transport system,lantibiotic/multidrug-family ATP-binding protein [K20490]
spaE (CD630_04790): ABC-type transport system,lantibiotic/multidrug-family permease [K20491]
cprB (CD630_13500): ABC-type transport system,lantibiotic/multidrug-family permease [K20491]
spaG (CD630_04800): ABC-type transport system,lantibiotic/multidrug-family permease [K20492]
cprC (CD630_13510): ABC-type transport system,lantibiotic/multidrug-family permease [K20492]
spo0A (CD630_12140): Stage 0 sporulation protein A [K07699]
CD630_10050: putative NAD-dependent malic enzyme [K00027; EC 1.1.1.38]
CD630_16140: ABC-type transport system, ATP-binding protein [K09697; EC 7.2.2.4]
CD630_16150: ABC-type transport system, permease [K09696]
agrB (CD630_27500): Accessory gene regulator [K07813]
agrD (CD630_27491): Autoinducer prepeptide [K07800]
cdtR (CD630_26030): Clostridium difficile binary toxin regulatory gene, LytTR family [K07707]
CD630_26020: Two-component sensor histidine kinase [K27884; EC 2.7.13.3]
CD630_26010: Two-component response regulator [K27885]
csrA (CD630_02340): Carbon storage regulator homolog CsrA [K03563]
glnA (CD630_13430): Glutamine synthetase [K01915; EC 6.3.1.2]
scoA (CD630_26770): Succinyl CoA:3-oxoacid CoA-transferase subunit A [K01034; EC 2.8.3.8, 2.8.3.9]
scoB (CD630_26780): Succinyl CoA:3-oxoacid CoA-transferase subunit B [K01035; EC 2.8.3.8, 2.8.3.9]
thlA1 (CD630_10590): Acetoacetyl-CoA thiolase 1 [K00626; EC 2.3.1.9]
thlA2 (CD630_26760): Acetoacetyl-CoA thiolase 2 [K00626; EC 2.3.1.9]
CD630_29700: putative thiolase [K00626; EC 2.3.1.9]
rpoN (CD630_31760): RNA polymerase sigma-54 factor [K03092]
CD630_32940: putative type IV pilin PilA [K02650]
CD630_35080: putative type IV pilin [K02650]
cheR (CD630_05410): Methyl-accepting chemotaxis proteins methyltransferase, MCP family [K00575; EC 2.1.1.80]
CD630_05380: putative methyl-accepting chemotaxis receptor,MCP family [K03406]
cheW (CD630_05360): Purine-binding chemotaxis protein CheW [K03408]
cheW (CD630_05400): Chemotaxis protein CheW [K03408]
cheA (CD630_05390): Chemotaxis protein CheA [K03407; EC 2.7.13.3]
cheY (CD630_05330): Chemotaxis protein CheY [K03413]
cheB (CD630_05420): putative protein-glutamate methylesterase [K03412; EC 3.1.1.61, 3.5.1.44]
glsA (CD630_05580): Glutaminase (L-glutamine amidohydrolase) [K01425; EC 3.5.1.2]
CD630_28380: Two-component response regulator [K07720]
mnaA (CD630_10330): UDP-N-acetylglucosamine 2-epimerase (UDP-GlcNAc-2-epimerase) [K01791; EC 5.1.3.14]
CD630_25460: Endoglucanase (cellulase) [K01179; EC 3.2.1.4]
flgM (CD630_02290): Negative regulator of flagellin synthesis (Anti-sigma-d factor) [K02398]

This pathway is Two-component system - Clostridioides difficile 630.
KEGG pathway cdf02020
Class: Environmental Information Processing > Signal transduction

Two-component signal transduction systems enable bacteria to sense, respond, and adapt to changes in their environment or in their intracellular state. Each two-component system consists of a sensor protein-histidine kinase (HK) and a response regulator (RR). In the prototypical two-component pathway, the sensor HK phosphorylates its own conserved His residue in response to a signal(s) in the environment. Subsequently, the phosphoryl group of HK is transferred onto a specific Asp residue on the RR. The activated RR can then effect changes in cellular physiology, often by regulating gene expression. Two-component pathways thus often enable cells to sense and respond to stimuli by inducing changes in transcription.

Modules complete in this genome:
Vancomycin resistance, D-Ala-D-Ser type (M00652)
